Target: THOC2
Organism: Homo sapiens
Evidence: text mining, prediction, high-throughput screens or automatic expansion of pathway diagrams; not curated as such by hand
Identifier: Q8NI27
Protein name: THO complex subunit 2

Text-mined or predicted regulation:
GSK3B (Glycogen synthase kinase-3 beta) acts on THOC2 [NetworKIN; PMID 17570479]
MAPK14 (Mitogen-activated protein kinase 14) acts on THOC2 [NetworKIN; PMID 17570479]
Transcription factors without a cited paper, each regulates transcription of THOC2: CTCF, E2F1, E2F4, ETS1, FOXA1, GATA3, TFAP2C [PAZAR, DoRothEA confidence D]